Reactions with no subsystem in Acinetobacter sp. (strain ADP1) (part 2 of 5)
Subsystem of Path2Models BMID000000140771, a genome-scale metabolic model of Acinetobacter sp. (strain ADP1). It holds 702 reactions and 531 genes.

142. MNXR49698_i, EC 2.1.1.-
   S-adenosyl-L-homocysteine + a methylated methyl acceptor <=> S-adenosyl-L-methionine + a demethylated methyl acceptor  (intracellular)

143. MNXR49860_i, EC 2.8.1.-
   H(+) + S-adenosyl-L-homocysteine + 5'-deoxyadenosine + L-methionine zwitterion + an unsulfurated sulfur acceptor + 2-methylthio-N-6-isopentyl adenosine-37 tRNA <=> 2 S-adenosyl-L-methionine + N-6-isopentyl adenosine-37 tRNA + S-sulfanyl-[acceptor]  (intracellular)
   Genes: MetaCyc_GJVV_2929_MONOMER

144. MNXR49618_i
   an L-cysteine desulfurase + S-sulfanyl-[acceptor] <=> an [L-cysteine desulfurase]-S-sulfanyl-L-cysteine + a sulfur acceptor  (intracellular)
   Genes: MetaCyc_GJVV_1497_MONOMER

145. MNXR24160_i, EC 2.8.1.7
   L-cysteine zwitterion + an L-cysteine desulfurase <=> L-alanine zwitterion + an [L-cysteine desulfurase]-S-sulfanyl-L-cysteine  (intracellular)
   Genes: MetaCyc_GJVV_1497_MONOMER

146. MNXR22178_i, EC 2.8.1.11
   a carboxy-adenylated small subunit of molybdopterin synthase + an [L-cysteine desulfurase]-S-sulfanyl-L-cysteine <=> a thiocarboxylated small subunit of molybdopterin synthase + AMP + an L-cysteine desulfurase  (intracellular)

147. MNXR63500_i, EC 2.8.1.12
   2 a small subunit of molybdopterin synthase + molybdopterin(3-) <=> 2 a thiocarboxylated small subunit of molybdopterin synthase + precursor Z + H2O  (intracellular)
   Genes: MetaCyc_GJVV_1803_MONOMER

148. MNXR9544_i, EC 4.1.99.18
   diphosphate(3-) + precursor Z <=> GTP  (intracellular)
   Genes: MetaCyc_GJVV_1805_MONOMER

149. MNXR62633_i, EC 2.8.1.7
   H(+) + L-cysteine zwitterion + a sulfur acceptor <=> L-alanine zwitterion + S-sulfanyl-[acceptor]  (intracellular)
   Genes: MetaCyc_GJVV_1497_MONOMER

150. MNXR49040_i, EC 2.8.1.6
   H(+) + biotin + 2 5'-deoxyadenosine + 2 L-methionine zwitterion + an unsulfurated sulfur acceptor <=> dethiobiotin(1-) + 2 S-adenosyl-L-methionine + S-sulfanyl-[acceptor]  (intracellular)
   Genes: MetaCyc_GJVV_1935_MONOMER

151. MNXR57541_i, EC 2.1.1.221
   H(+) + S-adenosyl-L-homocysteine + N1-methylguanine9 in tRNA <=> guanine9 in tRNA + S-adenosyl-L-methionine  (intracellular)
   Genes: MetaCyc_GJVV_3070_MONOMER

152. MNXR63937_i
   S-adenosyl-L-homocysteine + a protein containing methylthiolated aspartate <=> S-adenosyl-L-methionine + protein polypeptide chain  (intracellular)
   Genes: MetaCyc_GJVV_1300_MONOMER

153. MNXR61742_i, EC 3.4.11.15, 3.4.11.20, 3.4.11.21, 3.4.11.3, 3.4.11.6, 3.4.18.1, 3.4.21.-, 3.4.21.1, 3.4.21.10, 3.4.21.100, 3.4.21.102, 3.4.21.103, 3.4.21.106, 3.4.21.107, 3.4.21.108, 3.4.21.109, 3.4.21.112, 3.4.21.117, 3.4.21.118, 3.4.21.12, 3.4.21.19, 3.4.21.2, 3.4.21.20, 3.4.21.25, 3.4.21.26, 3.4.21.3, 3.4.21.34, 3.4.21.35, 3.4.21.36, 3.4.21.37, 3.4.21.39, 3.4.21.4, 3.4.21.48, 3.4.21.49, 3.4.21.50, 3.4.21.53, 3.4.21.57, 3.4.21.59, 3.4.21.61, 3.4.21.62, 3.4.21.63, 3.4.21.64, 3.4.21.65, 3.4.21.66, 3.4.21.67, 3.4.21.70, 3.4.21.71, 3.4.21.76, 3.4.21.78, 3.4.21.79, 3.4.21.80, 3.4.21.81, 3.4.21.82, 3.4.21.90, 3.4.21.91, 3.4.21.92, 3.4.21.93, 3.4.21.94, 3.4.21.96, 3.4.21.97, 3.4.21.99, 3.4.22.1, 3.4.22.10, 3.4.22.15, 3.4.22.16, 3.4.22.2, 3.4.22.25, 3.4.22.27, 3.4.22.3, 3.4.22.30, 3.4.22.31, 3.4.22.32, 3.4.22.33, 3.4.22.34, 3.4.22.35, 3.4.22.37, 3.4.22.38, 3.4.22.39, 3.4.22.41, 3.4.22.42, 3.4.22.43, 3.4.22.44, 3.4.22.46, 3.4.22.47, 3.4.22.48, 3.4.22.50, 3.4.22.51, 3.4.22.52, 3.4.22.6, 3.4.22.67, 3.4.22.7, 3.4.22.8, 3.4.23.1, 3.4.23.12, 3.4.23.16, 3.4.23.18, 3.4.23.19, 3.4.23.2, 3.4.23.20, 3.4.23.21, 3.4.23.22, 3.4.23.23, 3.4.23.24, 3.4.23.25, 3.4.23.26, 3.4.23.28, 3.4.23.29, 3.4.23.3, 3.4.23.30, 3.4.23.31, 3.4.23.32, 3.4.23.34, 3.4.23.40, 3.4.23.41, 3.4.23.42, 3.4.23.44, 3.4.23.47, 3.4.23.49, 3.4.23.5, 3.4.24.1, 3.4.24.11, 3.4.24.12, 3.4.24.15, 3.4.24.17, 3.4.24.18, 3.4.24.20, 3.4.24.21, 3.4.24.22, 3.4.24.23, 3.4.24.24, 3.4.24.25, 3.4.24.26, 3.4.24.27, 3.4.24.28, 3.4.24.29, 3.4.24.30, 3.4.24.31, 3.4.24.33, 3.4.24.34, 3.4.24.35, 3.4.24.36, 3.4.24.37, 3.4.24.38, 3.4.24.39, 3.4.24.40, 3.4.24.41, 3.4.24.42, 3.4.24.43, 3.4.24.44, 3.4.24.45, 3.4.24.46, 3.4.24.47, 3.4.24.48, 3.4.24.49, 3.4.24.50, 3.4.24.51, 3.4.24.52, 3.4.24.53, 3.4.24.54, 3.4.24.6, 3.4.24.60, 3.4.24.61, 3.4.24.62, 3.4.24.63, 3.4.24.65, 3.4.24.66, 3.4.24.67, 3.4.24.69, 3.4.24.72, 3.4.24.73, 3.4.24.74, 3.4.24.78, 3.4.24.81, 3.4.24.83, 3.4.24.85, 3.4.25.1, 5.3.4.1
   protein polypeptide chain <=> a peptide  (intracellular)
   Genes: MetaCyc_GJVV_250_MONOMER or MetaCyc_GJVV_514_MONOMER or MetaCyc_GJVV_761_MONOMER or MetaCyc_GJVV_1128_MONOMER or MetaCyc_GJVV_3369_MONOMER or MetaCyc_GJVV_47_MONOMER or MetaCyc_GJVV_257_MONOMER or MetaCyc_GJVV_3396_MONOMER or MetaCyc_GJVV_2408_MONOMER or MetaCyc_GJVV_1049_MONOMER or MetaCyc_GJVV_497_MONOMER

154. MNXR61744_i, EC 3.4.11.18
   H2O + a protein with N-terminal methionine <=> L-methionine zwitterion + a peptide  (intracellular)
   Genes: MetaCyc_GJVV_1883_MONOMER or MetaCyc_GJVV_2135_MONOMER

155. O-acetyl-L-homoserine:methanethiol 3-amino-3-carboxypropyltransferase (MNXR585_i), EC 2.5.1.49, 4.2.99.10
   H(+) + acetate + L-methionine zwitterion <=> methanethiol + O-acetyl-L-homoserine zwitterion  (intracellular)
   Genes: MetaCyc_GJVV_3134_MONOMER
   KEGG R00651

156. RXN-8669
   L-methionine zwitterion + thioredoxin disulfide + H2O <=> L-methionine (S)-S-oxide zwitterion + thioredoxin  (intracellular)
   Genes: MetaCyc_GJVV_473_MONOMER or MetaCyc_GJVV_1967_MONOMER

157. O3-acetyl-L-serine:thiosulfate 2-amino-2-carboxyethyltransferase (reducing, L-cysteine-forming) (MNXR15807_i), EC 2.5.1.47, 2.5.1.49, 4.2.99.8
   H(+) + thioredoxin + trioxidosulfanidosulfate(1-) + O-acetyl-L-serine zwitterion <=> thioredoxin disulfide + acetate + L-cysteine zwitterion + HSO(3)(-)  (intracellular)
   Genes: cysK or cysM or ACIAD_RS15305
   KEGG R04859

158. citrate oxaloacetate-lyase (forming acetate from the pro-S carboxymethyl group of citrate) (MNXR1171_i), EC 4.1.3.6
   citrate <=> acetate + oxaloacetate  (intracellular)
   Genes: gltA
   KEGG R00362

159. O3-Acetyl-L-serine acetate-lyase (adding hydrogen sulfide) (MNXR15376_i), EC 2.5.1.47
   2 H(+) + acetate + L-selenocysteine zwitterion <=> H(+) + O-acetyl-L-serine zwitterion + hydrogen selenide  (intracellular)
   Genes: MetaCyc_GJVV_1577_MONOMER or MetaCyc_GJVV_2847_MONOMER
   KEGG R03601

160. MNXR62394_i, EC 1.2.5.1
   H2O + pyruvate + L-glutamine residue <=> CO(2) + an ubiquinol + acetate  (intracellular)
   Genes: MetaCyc_GJVV_3133_MONOMER

161. MNXR63900_i, EC 1.1.5.3
   L-glutamine residue + sn-glycerol 3-phosphate(2-) <=> an ubiquinol + glycerone phosphate  (intracellular)

162. MNXR63907_i, EC 1.10.3.10
   8 H(+) + 2 H2O + 2 L-glutamine residue <=> 8 H(+) + 2 an ubiquinol + dioxygen  (intracellular)
   Genes: MetaCyc_GJVV_2272_MONOMER or MetaCyc_GJVV_2273_MONOMER or MetaCyc_GJVV_2274_MONOMER or MetaCyc_GJVV_2275_MONOMER

163. MNXR64189_i, EC 1.3.5.1
   succinate(2-) + L-glutamine residue <=> an ubiquinol + fumarate(2-)  (intracellular)
   Genes: MetaCyc_GJVV_2669_MONOMER

164. MNXR61449_i, EC 1.10.2.2
   2 a reduced c-type cytochrome + L-glutamine residue <=> an ubiquinol + 2 ferricytochrome c  (intracellular)

165. MNXR63948_i, EC 1.3.5.2, 1.3.99.11
   (S)-dihydroorotate + L-glutamine residue <=> an ubiquinol + orotate  (intracellular)
   Genes: MetaCyc_GJVV_1248_MONOMER

166. MNXR63906_i, EC 1.10.3.-
   4 H(+) + 2 H2O + 2 L-glutamine residue <=> 4 H(+) + 2 an ubiquinol + dioxygen  (intracellular)
   Genes: MetaCyc_GJVV_2150_MONOMER

167. MNXR62587_i, EC 1.10.3.10, 1.10.3.11
   5 H(+) + 2 H2O + 2 L-glutamine residue <=> 5 H(+) + 2 an ubiquinol + dioxygen  (intracellular)
   Genes: MetaCyc_GJVV_2150_MONOMER

168. MNXR62271_i, EC 1.1.5.5
   ethanol + L-glutamine residue <=> an ubiquinol + acetaldehyde  (intracellular)
   Genes: MetaCyc_GJVV_3340_MONOMER

169. MNXR61961_i, EC 1.1.5.2
   beta-D-glucose + L-glutamine residue <=> an ubiquinol + D-glucono-1,5-lactone  (intracellular)
   Genes: MetaCyc_GJVV_3328_MONOMER or MetaCyc_GJVV_2764_MONOMER

170. MNXR61470_i, EC 1.5.5.1
   a reduced electron-transfer flavoprotein + L-glutamine residue <=> an ubiquinol + an oxidized electron-transfer flavoprotein  (intracellular)
   Genes: MetaCyc_GJVV_1595_MONOMER or MetaCyc_GJVV_3025_MONOMER

171. MNXR62045_i, EC 1.6.5.3
   5 H(+) + NADH(2-) + L-glutamine residue <=> 4 H(+) + an ubiquinol + NAD(+)  (intracellular)
   Genes: MetaCyc_GJVV_691_MONOMER or MetaCyc_GJVV_682_MONOMER or MetaCyc_GJVV_683_MONOMER or MetaCyc_GJVV_685_MONOMER or MetaCyc_GJVV_686_MONOMER or MetaCyc_GJVV_687_MONOMER or MetaCyc_GJVV_688_MONOMER or MetaCyc_GJVV_689_MONOMER or MetaCyc_GJVV_690_MONOMER or MetaCyc_GJVV_692_MONOMER or MetaCyc_GJVV_693_MONOMER or MetaCyc_GJVV_694_MONOMER

172. MNXR63940_i, EC 1.7.99.4
   nitrite + H2O + L-glutamine residue <=> an ubiquinol + nitrate  (intracellular)
   Genes: MetaCyc_GJVV_1807_MONOMER

173. hexadecanal:NAD+ oxidoreductase (CoA-acylating) (MNXR6956_i), EC 1.2.1.42
   H(+) + NADH(2-) + palmitoyl-CoA <=> CoA + hexadecanal + NAD(+)  (intracellular)
   Genes: MetaCyc_GJVV_3135_MONOMER
   KEGG R01277

174. 3-methyl-2-oxobutanoate:NAD+ oxidoreductase (CoA-mehtylpropanoylating) (MNXR3956_i), EC 1.2.1.25
   CoA + 3-methyl-2-oxobutanoate + NAD(+) <=> NADH(2-) + CO(2) + isobutyryl-CoA  (intracellular)
   Genes: MetaCyc_GJVV_960_MONOMER
   KEGG R01210

175. MNXR64020_i, EC 2.3.1.41
   a cis-delta11-3-oxo-C30:1-[acp] + CO(2) + holo-[acyl-carrier protein] <=> a cis-delta9-C28:1-[acp] + a malonyl-[acp]  (intracellular)
   Genes: MetaCyc_GJVV_541_MONOMER or MetaCyc_GJVV_544_MONOMER or MetaCyc_GJVV_829_MONOMER or MetaCyc_GJVV_1981_MONOMER

176. MNXR64018_i, EC 2.3.1.41
   a cis-delta19-C38:1-[acp] + a malonyl-[acp] <=> a cis-delta21-3-oxo-C40:1-[acp] + CO(2) + holo-[acyl-carrier protein]  (intracellular)
   Genes: MetaCyc_GJVV_541_MONOMER or MetaCyc_GJVV_544_MONOMER or MetaCyc_GJVV_829_MONOMER or MetaCyc_GJVV_1981_MONOMER

177. MNXR64043_i, EC 1.1.1.100
   H(+) + a cis-delta21-3-oxo-C40:1-[acp] + NADPH <=> a cis-delta21-3-hydroxyC40:1-[acp] + NADP(+)  (intracellular)
   Genes: MetaCyc_GJVV_44_MONOMER or MetaCyc_GJVV_543_MONOMER or MetaCyc_GJVV_821_MONOMER or MetaCyc_GJVV_933_MONOMER or MetaCyc_GJVV_1872_MONOMER

178. MNXR64079_i, EC 1.1.1.100
   H(+) + a cis,cis-delta17,29-3-oxo-C48:2-[acp] + NADPH <=> a cis,cis-delta17,29-3-hydroxyC48:2-[acp] + NADP(+)  (intracellular)
   Genes: MetaCyc_GJVV_44_MONOMER or MetaCyc_GJVV_543_MONOMER or MetaCyc_GJVV_821_MONOMER or MetaCyc_GJVV_933_MONOMER or MetaCyc_GJVV_1872_MONOMER

179. MNXR23878_i, EC 1.1.1.100
   H(+) + NADPH + a 3-oxo-myristoyl-[acp] <=> NADP(+) + an (3R)-3-hydroxymyristoyl-[acp]  (intracellular)
   Genes: MetaCyc_GJVV_44_MONOMER or MetaCyc_GJVV_543_MONOMER or MetaCyc_GJVV_821_MONOMER or MetaCyc_GJVV_933_MONOMER or MetaCyc_GJVV_1872_MONOMER

180. MNXR38095_i, EC 2.3.1.129
   UDP-N-acetyl-alpha-D-glucosamine(2-) + an (3R)-3-hydroxymyristoyl-[acp] <=> UDP-3-O-[(3R)-3-hydroxytetradecanoyl]-N-acetyl-alpha-D-glucosamine + holo-[acyl-carrier protein]  (intracellular)
   Genes: MetaCyc_GJVV_1311_MONOMER

181. MNXR37887_i, EC 3.1.2.14
   H2O + a palmitoyl-[acp] <=> H(+) + palmitate + holo-[acyl-carrier protein]  (intracellular)

182. MNXR37201_i, EC 2.3.1.-
   holo-[acyl-carrier protein] + Kdo2-lipid A(6-) <=> (KDO)2-(lauroyl)-lipid IVA + a myristoyl-[acp]  (intracellular)
   Genes: MetaCyc_GJVV_450_MONOMER

183. MNXR63797_i, EC 2.3.1.41
   H(+) + a myristoyl-[acp] + malonyl-CoA <=> CoA + CO(2) + a 3-oxo-palmitoyl-[acp]  (intracellular)
   Genes: MetaCyc_GJVV_541_MONOMER or MetaCyc_GJVV_544_MONOMER or MetaCyc_GJVV_829_MONOMER or MetaCyc_GJVV_1981_MONOMER

184. MNXR37885_i, EC 2.3.1.41
   CO(2) + a 3-oxo-palmitoyl-[acp] + holo-[acyl-carrier protein] <=> a myristoyl-[acp] + a malonyl-[acp]  (intracellular)
   Genes: MetaCyc_GJVV_541_MONOMER or MetaCyc_GJVV_544_MONOMER or MetaCyc_GJVV_829_MONOMER or MetaCyc_GJVV_1981_MONOMER

185. MNXR23953_i, EC 1.3.1.9
   H(+) + NADH(2-) + a trans tetradec-2-enoyl-[acp] <=> a myristoyl-[acp] + NAD(+)  (intracellular)
   Genes: MetaCyc_GJVV_2885_MONOMER

186. MNXR22092_i, EC 1.18.1.3
   H(+) + a reduced 2[4Fe-4s] ferredoxin + NAD(+) <=> NADH(2-) + an oxidized 2[4Fe-4s] ferredoxin  (intracellular)
   Genes: MetaCyc_GJVV_935_MONOMER or MetaCyc_GJVV_1366_MONOMER or MetaCyc_GJVV_1495_MONOMER

187. MNXR20352_i, EC 1.18.1.3
   H(+) + 2 a reduced [2Fe-2S] ferredoxin + NAD(+) <=> NADH(2-) + 2 an oxidized [2Fe-2S] ferredoxin  (intracellular)
   Genes: MetaCyc_GJVV_935_MONOMER or MetaCyc_GJVV_1366_MONOMER or MetaCyc_GJVV_1495_MONOMER

188. MNXR61882_i, EC 1.1.1.90
   H(+) + NADH(2-) + an aromatic aldehyde <=> phenol + NAD(+)  (intracellular)
   Genes: MetaCyc_GJVV_1358_MONOMER or MetaCyc_GJVV_1493_MONOMER

189. aryl-sulfate sulfohydrolase (MNXR59230_i), EC 3.1.6.1
   H(+) + phenol + sulfate <=> aryl sulfate + H2O  (intracellular)
   Genes: MetaCyc_GJVV_1513_MONOMER
   KEGG R01243

190. MNXR37719_i, EC 1.5.1.-
   5,6,7,8-tetrahydrobiopterin + NAD(+) <=> H(+) + NADH(2-) + 7,8-dihydrobiopterin  (intracellular)
   Genes: MetaCyc_GJVV_1822_MONOMER or MetaCyc_GJVV_2995_MONOMER

191. MNXR37718_i, EC 4.2.1.96
   4a-hydroxytetrahydrobiopterin <=> H2O + 7,8-dihydrobiopterin  (intracellular)

192. MNXR10135_i, EC 1.1.1.90
   H(+) + NADH(2-) + 3-chlorobenzaldehyde <=> NAD(+) + 3-chlorobenzyl alcohol  (intracellular)
   Genes: MetaCyc_GJVV_1358_MONOMER or MetaCyc_GJVV_1493_MONOMER

193. MNXR49599_i, EC 1.5.1.36
   H(+) + NADH(2-) + an oxidized flavin <=> reduced flavin + NAD(+)  (intracellular)
   Genes: MetaCyc_GJVV_33_MONOMER

194. MNXR13475_i, EC 1.6.5.3, 1.6.5.9, 1.6.99.-, 1.6.99.5
   H(+) + NADH(2-) + menadione <=> menadiol + NAD(+)  (intracellular)
   Genes: MetaCyc_GJVV_684_MONOMER

195. RXN-13408
   (S)-malate + NAD(+) <=> H(+) + oxaloacetate + NADH(2-)  (intracellular)
   Genes: MetaCyc_GJVV_2926_MONOMER

196. MNXR62675_i, EC 1.2.1.-
   H(+) + NADH(2-) + propanoyl-CoA <=> CoA + NAD(+) + propanal  (intracellular)

197. MNXR24110_i, EC 1.8.1.4
   H(+) + NADH(2-) + a [pyruvate dehydrogenase E2 protein] N6-lipoyl-L-lysine <=> a [pyruvate dehydrogenase E2 protein] N6-dihydrolipoyl-L-lysine + NAD(+)  (intracellular)
   Genes: MetaCyc_GJVV_3133_MONOMER or MetaCyc_GJVV_962_MONOMER or MetaCyc_GJVV_2665_MONOMER or MetaCyc_GJVV_2913_MONOMER

198. MNXR24111_i, EC 2.3.1.12
   CoA + a [pyruvate dehydrogenase E2 protein] N6-S-acetyldihydrolipoyl-L-lysine <=> a [pyruvate dehydrogenase E2 protein] N6-dihydrolipoyl-L-lysine + acetyl-CoA(4-)  (intracellular)
   Genes: MetaCyc_GJVV_961_MONOMER or MetaCyc_GJVV_3133_MONOMER or MetaCyc_GJVV_3244_MONOMER

199. MNXR4886_i, EC 2.3.1.57
   H(+) + CoA + N(1)-acetylspermidine <=> spermidine(3+) + acetyl-CoA(4-)  (intracellular)
   Genes: MetaCyc_GJVV_3308_MONOMER

200. MNXR1597_i, EC 2.3.1.57, 2.6.1.29
   H(+) + CoA + N(1)-acetylsperminium(3+) <=> acetyl-CoA(4-) + spermine(4+)  (intracellular)
   Genes: MetaCyc_GJVV_3308_MONOMER

201. MNXR20296_i, EC 2.3.1.57
   H(+) + CoA + Aliphatic-N-Acetyl-Diamines <=> an aliphatic α,ω-diamine + acetyl-CoA(4-)  (intracellular)
   Genes: MetaCyc_GJVV_3308_MONOMER

202. MNXR22346_i, EC 3.1.2.-
   H2O + 3-[(3aS,4S,5R,7aS)-5-hydroxy-7a-methyl-1-oxo-octahydro-1H-inden-4-yl]-3-oxopropanoyl-CoA <=> H(+) + 3-[(3aS,4S,5R,7aS)-5-hydroxy-7a-methyl-1-oxo-octahydro-1H-indene-4-carboxylate + acetyl-CoA(4-)  (intracellular)

203. MNXR61852_i, EC 6.4.1.2
   H(+) + ADP + phosphate + malonyl-CoA <=> acetyl-CoA(4-) + ATP + bicarbonate  (intracellular)
   Genes: MetaCyc_GJVV_1648_MONOMER or MetaCyc_GJVV_600_MONOMER or MetaCyc_GJVV_2813_MONOMER or MetaCyc_GJVV_3097_MONOMER

204. R07641 (MNXR1067_i), EC 6.3.4.16, 6.3.5.5
   2 H(+) + carbamoyl phosphate(2-) + 2 ADP + phosphate <=> NH4(+) + 2 ATP + bicarbonate  (intracellular)
   Genes: MetaCyc_GJVV_2651_MONOMER or MetaCyc_GJVV_2652_MONOMER
   KEGG R07641

205. MNXR6776_i, EC 4.1.1.31
   oxaloacetate + phosphate <=> bicarbonate + phosphoenolpyruvate  (intracellular)
   Genes: MetaCyc_GJVV_3353_MONOMER

206. MNXR20175_i, EC 6.3.4.14
   H(+) + a carboxylated-biotinylated [BCCP dimer] + ADP + phosphate <=> ATP + bicarbonate + a biotinylated [BCCP dimer]  (intracellular)
   Genes: MetaCyc_GJVV_1647_MONOMER or MetaCyc_GJVV_2343_MONOMER

207. MNXR63875_i, EC 6.4.1.2
   a biotinylated [BCCP dimer] + malonyl-CoA <=> a carboxylated-biotinylated [BCCP dimer] + acetyl-CoA(4-)  (intracellular)
   Genes: MetaCyc_GJVV_600_MONOMER or MetaCyc_GJVV_2813_MONOMER or MetaCyc_GJVV_3097_MONOMER

208. MNXR63213_i, EC 2.3.1.174
   CoA + 3-oxoadipyl-CoA(5-) <=> acetyl-CoA(4-) + succinyl-CoA  (intracellular)
   Genes: MetaCyc_GJVV_1377_MONOMER or MetaCyc_GJVV_1618_MONOMER

209. MNXR61879_i, EC 2.3.1.109
   H(+) + CoA + N(2)-(3-carboxylatopropionyl)-L-arginine(1-) <=> L-argininium(1+) + succinyl-CoA  (intracellular)
   Genes: MetaCyc_GJVV_1215_MONOMER

210. MNXR63852_i, EC 2.3.1.61
   H(+) + a [2-oxoglutarate dehydrogenase E2 protein] N6-dihydrolipoyl-L-lysine + succinyl-CoA <=> CoA + a [2-oxoglutarate dehydrogenase E2 protein] N6-S-succinyldihydrolipoyl-L-lysine  (intracellular)
   Genes: MetaCyc_GJVV_2666_MONOMER

211. MNXR19607_i, EC 1.2.4.2
   2 H(+) + a [2-oxoglutarate dehydrogenase E2 protein] N6-lipoyl-L-lysine + 2-oxoglutarate <=> a [2-oxoglutarate dehydrogenase E2 protein] N6-S-succinyldihydrolipoyl-L-lysine + CO(2)  (intracellular)
   Genes: MetaCyc_GJVV_2667_MONOMER

212. MNXR22886_i, EC 4.1.1.72
   H(+) + 3-methyl-2-oxobutanoate <=> CO(2) + isobutyraldehyde  (intracellular)
   Genes: MetaCyc_GJVV_942_MONOMER

213. MNXR22890_i, EC 1.1.1.1
   H(+) + NADH(2-) + isobutyraldehyde <=> isobutanol + NAD(+)  (intracellular)
   Genes: MetaCyc_GJVV_1847_MONOMER or MetaCyc_GJVV_1909_MONOMER or MetaCyc_GJVV_2715_MONOMER or MetaCyc_GJVV_3094_MONOMER

214. MNXR22918_i, EC 1.8.1.4
   H(+) + NADH(2-) + an [apo BCAA dehydrogenase E2 protein] N6-lipoyl-L-lysine <=> an [apo BCAA dehydrogenase E2 protein] N6-dihydrolipoyl-L-lysine + NAD(+)  (intracellular)
   Genes: MetaCyc_GJVV_962_MONOMER or MetaCyc_GJVV_2665_MONOMER or MetaCyc_GJVV_2913_MONOMER

215. MNXR37192_i, EC 2.3.1.168
   2-methylbutanoyl-CoA + an [apo BCAA dehydrogenase E2 protein] N6-dihydrolipoyl-L-lysine <=> [lipoamide acyltransferase] N6-S-[2-methylbutanoyl]dihydrolipoyl-L-lysine + CoA  (intracellular)

216. MNXR20554_i, EC 1.2.4.4
   (S)-3-methyl-2-oxovalerate + an [apo BCAA dehydrogenase E2 protein] N6-lipoyl-L-lysine <=> [lipoamide acyltransferase] N6-S-[2-methylbutanoyl]dihydrolipoyl-L-lysine + CO(2)  (intracellular)

217. R09094 (MNXR55423_i)
   H(+) + formate <=> CO(2) + H2  (intracellular)
   Genes: MetaCyc_GJVV_1807_MONOMER
   KEGG R09094

218. MNXR64009_i, EC 2.3.1.41
   a cis-delta17-C36:1-[acp] + a malonyl-[acp] <=> a cis-delta19-3-oxo-C38:1-[acp] + CO(2) + holo-[acyl-carrier protein]  (intracellular)
   Genes: MetaCyc_GJVV_541_MONOMER or MetaCyc_GJVV_544_MONOMER or MetaCyc_GJVV_829_MONOMER or MetaCyc_GJVV_1981_MONOMER

219. acyl-ACP:sn-glycerol-3-phosphate 1-O-acyltransferase (MNXR61130_i), EC 2.3.1.15
   sn-glycerol 3-phosphate(2-) + acyl-[acyl-carrier protein] <=> 1-acyl-sn-glycerol 3-phosphate + holo-[acyl-carrier protein]  (intracellular)
   Genes: MetaCyc_GJVV_3001_MONOMER
   KEGG R09380

220. acyl-ACP:1-acyl-sn-glycerol-3-phosphate 2-O-acyltransferase (MNXR61131_i), EC 2.3.1.51
   a 1,2-diacylglycerol-3-phosphate + holo-[acyl-carrier protein] <=> 1-acyl-sn-glycerol 3-phosphate + acyl-[acyl-carrier protein]  (intracellular)
   KEGG R09381

221. acyl-[acyl-carrier-protein]:NAD+ oxidoreductase (MNXR56671_i), EC 1.3.1.9
   H(+) + NADH(2-) + a trans-2-enoyl-[acyl-carrier protein] <=> NAD(+) + acyl-[acyl-carrier protein]  (intracellular)
   Genes: MetaCyc_GJVV_2885_MONOMER
   KEGG R01403

222. MNXR61508_i, EC 2.3.1.41
   CO(2) + a 3-oxoacyl-[acp] + holo-[acyl-carrier protein] <=> a malonyl-[acp] + acyl-[acyl-carrier protein]  (intracellular)
   Genes: MetaCyc_GJVV_541_MONOMER or MetaCyc_GJVV_544_MONOMER or MetaCyc_GJVV_829_MONOMER or MetaCyc_GJVV_1981_MONOMER

223. MNXR62017_i, EC 2.3.1.39
   H(+) + holo-[acyl-carrier protein] + malonyl-CoA <=> CoA + a malonyl-[acp]  (intracellular)
   Genes: MetaCyc_GJVV_1668_MONOMER or MetaCyc_GJVV_820_MONOMER

224. MNXR37884_i, EC 2.3.1.41
   CO(2) + a 3-oxo-myristoyl-[acp] + holo-[acyl-carrier protein] <=> a dodecanoyl-[acp] + a malonyl-[acp]  (intracellular)
   Genes: MetaCyc_GJVV_541_MONOMER or MetaCyc_GJVV_544_MONOMER or MetaCyc_GJVV_829_MONOMER or MetaCyc_GJVV_1981_MONOMER

225. MNXR37883_i, EC 2.3.1.41
   CO(2) + a 3-oxo-dodecanoyl-[acp] + holo-[acyl-carrier protein] <=> a decanoyl-[acp] + a malonyl-[acp]  (intracellular)
   Genes: MetaCyc_GJVV_541_MONOMER or MetaCyc_GJVV_544_MONOMER or MetaCyc_GJVV_829_MONOMER or MetaCyc_GJVV_1981_MONOMER

226. MNXR63795_i, EC 2.3.1.41
   H(+) + a decanoyl-[acp] + malonyl-CoA <=> CoA + CO(2) + a 3-oxo-dodecanoyl-[acp]  (intracellular)
   Genes: MetaCyc_GJVV_541_MONOMER or MetaCyc_GJVV_544_MONOMER or MetaCyc_GJVV_829_MONOMER or MetaCyc_GJVV_1981_MONOMER

227. MNXR23874_i, EC 1.1.1.100
   H(+) + NADPH + a 3-oxo-dodecanoyl-[acp] <=> a (R)-3-hydroxydodecanoyl-[acp] + NADP(+)  (intracellular)
   Genes: MetaCyc_GJVV_44_MONOMER or MetaCyc_GJVV_543_MONOMER or MetaCyc_GJVV_821_MONOMER or MetaCyc_GJVV_933_MONOMER or MetaCyc_GJVV_1872_MONOMER

228. MNXR23875_i, EC 4.2.1.59
   H2O + a trans dodec-2-enoyl-[acp] <=> a (R)-3-hydroxydodecanoyl-[acp]  (intracellular)
   Genes: MetaCyc_GJVV_544_MONOMER

229. MNXR64075_i, EC 1.1.1.100
   H(+) + a cis,cis-delta11,23-3-oxo-C42:2-[acp] + NADPH <=> a cis,cis-delta11,23-3-hydroxyC42:2-[acp] + NADP(+)  (intracellular)
   Genes: MetaCyc_GJVV_44_MONOMER or MetaCyc_GJVV_543_MONOMER or MetaCyc_GJVV_821_MONOMER or MetaCyc_GJVV_933_MONOMER or MetaCyc_GJVV_1872_MONOMER

230. MNXR64074_i, EC 1.1.1.100
   H(+) + a cis,cis-delta21,39-3-oxo-C58:2-[acp] + NADPH <=> a cis,cis-delta21,39-3-hydroxyC58:2-[acp] + NADP(+)  (intracellular)
   Genes: MetaCyc_GJVV_44_MONOMER or MetaCyc_GJVV_543_MONOMER or MetaCyc_GJVV_821_MONOMER or MetaCyc_GJVV_933_MONOMER or MetaCyc_GJVV_1872_MONOMER

231. NADPH2:quinone oxidoreductase (MNXR35716_i), EC 1.6.5.5
   a quinone + NADPH <=> NADP(+) + semiquinone  (intracellular)
   Genes: MetaCyc_GJVV_1381_MONOMER or MetaCyc_GJVV_2544_MONOMER
   KEGG R02364

232. MNXR64073_i, EC 1.1.1.100
   H(+) + a cis,cis-delta9,27-3-oxo-C46:2-[acp] + NADPH <=> a cis,cis-delta9,27-3-hydroxyC46:2-[acp] + NADP(+)  (intracellular)
   Genes: MetaCyc_GJVV_44_MONOMER or MetaCyc_GJVV_543_MONOMER or MetaCyc_GJVV_821_MONOMER or MetaCyc_GJVV_933_MONOMER or MetaCyc_GJVV_1872_MONOMER

233. MNXR64065_i, EC 1.1.1.100
   H(+) + a cis,cis-delta15,27-3-oxo-C46:2-[acp] + NADPH <=> a cis,cis-delta15,27-3-hydroxyC46:2-[acp] + NADP(+)  (intracellular)
   Genes: MetaCyc_GJVV_44_MONOMER or MetaCyc_GJVV_543_MONOMER or MetaCyc_GJVV_821_MONOMER or MetaCyc_GJVV_933_MONOMER or MetaCyc_GJVV_1872_MONOMER

234. MNXR23871_i, EC 1.1.1.100
   H(+) + NADPH + a 3-oxo-decanoyl-[acp] <=> NADP(+) + an (R)-3-hydroxydecanoyl-[acp]  (intracellular)
   Genes: MetaCyc_GJVV_44_MONOMER or MetaCyc_GJVV_543_MONOMER or MetaCyc_GJVV_821_MONOMER or MetaCyc_GJVV_933_MONOMER or MetaCyc_GJVV_1872_MONOMER

235. MNXR20342_i, EC 4.2.1.59
   H2O + a trans-Δ2-decenoyl-[acp] <=> an (R)-3-hydroxydecanoyl-[acp]  (intracellular)
   Genes: MetaCyc_GJVV_544_MONOMER

236. FABAUNSATDEHYDR-RXN
   an (R)-3-hydroxydecanoyl-[acp] <=> a trans-Δ2-decenoyl-[acp] + H2O  (intracellular)

237. MNXR23951_i, EC 1.3.1.9
   H(+) + NADH(2-) + a trans-Δ2-decenoyl-[acp] <=> a decanoyl-[acp] + NAD(+)  (intracellular)
   Genes: MetaCyc_GJVV_2885_MONOMER

238. MNXR22917_i, EC 1.8.1.4
   H(+) + NADH(2-) + a [2-oxoglutarate dehydrogenase E2 protein] N6-lipoyl-L-lysine <=> a [2-oxoglutarate dehydrogenase E2 protein] N6-dihydrolipoyl-L-lysine + NAD(+)  (intracellular)
   Genes: MetaCyc_GJVV_962_MONOMER or MetaCyc_GJVV_2665_MONOMER or MetaCyc_GJVV_2913_MONOMER

239. MNXR61473_i, EC 1.8.1.4
   H(+) + NADH(2-) + a [lipoyl-carrier protein] N6-lipoyl-L-lysine <=> a [lipoyl-carrier protein] N6-dihydrolipoyl-L-lysine + NAD(+)  (intracellular)
   Genes: MetaCyc_GJVV_962_MONOMER or MetaCyc_GJVV_2665_MONOMER or MetaCyc_GJVV_2913_MONOMER

240. linalool,NADH:oxygen oxidoreductase (8-hydroxylating) (MNXR15652_i), EC 1.14.13.-, 1.14.13.151
   H(+) + NADH(2-) + linalool + dioxygen <=> (6E)-8-hydroxylinalool + H2O + NAD(+)  (intracellular)
   Genes: MetaCyc_GJVV_1490_MONOMER
   KEGG R04366

241. linalool,NADH:oxygen oxidoreductase (8-hydroxylating) (MNXR19109_i), EC 1.14.13.151
   3 H2O + (6E)-8-oxolinalool + 2 NAD(+) <=> 2 H(+) + 2 NADH(2-) + linalool + 2 dioxygen  (intracellular)
   Genes: MetaCyc_GJVV_1490_MONOMER
   KEGG R09925

242. Dihydrolipoamide:NAD+ oxidoreductase (MNXR55548_i), EC 1.8.1.4
   H(+) + NADH(2-) + lipoamide <=> (R)-dihydrolipoamide + NAD(+)  (intracellular)
   Genes: MetaCyc_GJVV_962_MONOMER or MetaCyc_GJVV_2665_MONOMER or MetaCyc_GJVV_2913_MONOMER
   KEGG R01698

243. MNXR55828_i, EC 2.3.1.12
   (R)-dihydrolipoamide + acetyl-CoA(4-) <=> CoA + S-acetyldihydrolipoamide  (intracellular)
   Genes: MetaCyc_GJVV_3244_MONOMER

244. MNXR64215_i, EC 1.1.1.-
   H2O + 2 NAD(+) + UDP-N-acetyl-alpha-D-mannosamine <=> 3 H(+) + 2 NADH(2-) + UDP-N-acetyl-beta-D-mannosaminouronate  (intracellular)
   Genes: MetaCyc_GJVV_86_MONOMER

245. MNXR56888_i, EC 2.4.1.180
   H(+) + UDP + beta-D-ManNAcA-(1->4)-alpha-D-GlcNAc-1-diphospho-ditrans,octacis-undecaprenol <=> N-acetyl-D-glucosaminyldiphospho-ditrans,octacis-undecaprenol + UDP-N-acetyl-beta-D-mannosaminouronate  (intracellular)

246. UDP-N-acetyl-D-glucosamine:undecaprenyl-phosphate N-acetyl-D-glucosamine phosphotransferase (MNXR39721_i), EC 2.7.8.33
   UDP-N-acetyl-alpha-D-glucosamine(2-) + ditrans,octacis-undecaprenyl phosphate <=> N-acetyl-D-glucosaminyldiphospho-ditrans,octacis-undecaprenol + UMP(2-)  (intracellular)
   KEGG R08856

247. MNXR36198_i, EC 2.7.8.13
   UDP-N-acetylmuramoyl-L-alanyl-gamma-D-glutamyl-L-lysyl-D-alanyl-D-alanine(3-) + ditrans,octacis-undecaprenyl phosphate <=> undecaprenyldiphosphonato-N-acetylmuramoyl-L-alanyl-D-gamma-glutamyl-L-lysyl-D-alanyl-D-alanine + UMP(2-)  (intracellular)
   Genes: MetaCyc_GJVV_3115_MONOMER

248. MNXR37391_i, EC 2.7.8.13
   ditrans,octacis-undecaprenyl phosphate + UDP-N-acetylmuramoyl-L-alanyl-γ-D-glutamyl-L-lysyl-D-alanine <=> N-acetylmuramoyl-L-alanyl-γ-D-glutamyl-L-lysyl- D-alanyl-diphosphoundecaprenol + UMP(2-)  (intracellular)
   Genes: MetaCyc_GJVV_3115_MONOMER

249. MNXR62269_i, EC 2.7.8.-
   UDP-N-acetylmuramoyl-L-alanyl-D-glutamyl-6-carboxy-L-lysyl-D-alanyl-D-alanine + trans,octacis-decaprenyl phosphate <=> N-acetylmuramoyl-pentapeptide-diphospho-decaprenol + UMP(2-)  (intracellular)
   Genes: MetaCyc_GJVV_3115_MONOMER

250. MNXR62270_i, EC 2.4.1.227
   H(+) + N-acetylglucosamine--N-acetylmuramyl-(pentapeptide) pyrophosphoryl-decaprenol + UDP <=> N-acetylmuramoyl-pentapeptide-diphospho-decaprenol + UDP-N-acetyl-alpha-D-glucosamine(2-)  (intracellular)
   Genes: MetaCyc_GJVV_3254_MONOMER

251. MNXR21184_i, EC 1.1.1.-
   H(+) + NADH(2-) + (R)-acetoin <=> NAD(+) + (R,S)-2,3-butanediol  (intracellular)
   Genes: MetaCyc_GJVV_963_MONOMER

252. MNXR21183_i, EC 1.1.1.-
   H(+) + NADH(2-) + (S)-acetoin <=> NAD(+) + (R,S)-2,3-butanediol  (intracellular)
   Genes: MetaCyc_GJVV_963_MONOMER

253. MNXR22914_i, EC 1.1.1.1
   H(+) + NADH(2-) + 3-methylthiopropanal <=> 3-methylthiopropanol + NAD(+)  (intracellular)
   Genes: MetaCyc_GJVV_1847_MONOMER or MetaCyc_GJVV_1909_MONOMER or MetaCyc_GJVV_2715_MONOMER or MetaCyc_GJVV_3094_MONOMER

254. MNXR24001_i, EC 1.2.1.3
   H2O + NAD(+) + 3-dimethylsulfoniopropionaldehyde <=> 2 H(+) + NADH(2-) + S,S-dimethyl-beta-propiothetin  (intracellular)
   Genes: MetaCyc_GJVV_127_MONOMER or MetaCyc_GJVV_1912_MONOMER or MetaCyc_GJVV_2366_MONOMER

255. FADH2:NAD+ oxidoreductase (MNXR55357_i), EC 1.5.1.37, 1.5.1.45
   2 H(+) + NADH(2-) + FAD <=> H(+) + FADH2 + NAD(+)  (intracellular)
   KEGG R09748

256. L-Histidinol:NAD+ oxidoreductase (MNXR2968_i), EC 1.1.1.23
   3 H(+) + 2 NADH(2-) + L-histidine zwitterion <=> L-histidinol(1+) + H2O + 2 NAD(+)  (intracellular)
   Genes: MetaCyc_GJVV_626_MONOMER
   KEGG R01158

257. MNXR22908_i, EC 1.1.1.1
   H(+) + NADH(2-) + 2-methylbutanal <=> 2-methylbutan-1-ol + NAD(+)  (intracellular)
   Genes: MetaCyc_GJVV_1847_MONOMER or MetaCyc_GJVV_1909_MONOMER or MetaCyc_GJVV_2715_MONOMER or MetaCyc_GJVV_3094_MONOMER

258. MNXR23954_i, EC 1.3.1.9
   H(+) + NADH(2-) + a trans hexadecenoyl-[acp] <=> a palmitoyl-[acp] + NAD(+)  (intracellular)
   Genes: MetaCyc_GJVV_2885_MONOMER

259. MNXR63788_i, EC 2.3.1.41
   H(+) + a palmitoyl-[acp] + malonyl-CoA <=> a 3-oxo-stearoyl-[acp] + CoA + CO(2)  (intracellular)
   Genes: MetaCyc_GJVV_541_MONOMER or MetaCyc_GJVV_544_MONOMER or MetaCyc_GJVV_829_MONOMER or MetaCyc_GJVV_1981_MONOMER

260. malonate carboxy-lyase (biotin-independent/biotin-dependent) (MNXR8903_i), EC 4.1.1.88, 4.1.1.89
   H(+) + malonate(2-) <=> CO(2) + acetate  (intracellular)
   Genes: MetaCyc_GJVV_1662_MONOMER or MetaCyc_GJVV_1664_MONOMER or MetaCyc_GJVV_1665_MONOMER or MetaCyc_GJVV_1666_MONOMER
   KEGG R09483

261. MNXR62608_i, EC 4.1.1.32
   CO(2) + phosphoenolpyruvate + IDP <=> ITP(3-) + oxaloacetate  (intracellular)
   Genes: MetaCyc_GJVV_2633_MONOMER

262. MNXR61478_i, EC 2.3.3.5
   H2O + oxaloacetate + propanoyl-CoA <=> H(+) + CoA + (2S,3S)-2-methylcitrate(3-)  (intracellular)
   Genes: MetaCyc_GJVV_2560_MONOMER

263. MNXR52452_i, EC 1.1.5.4
   a menaquinol + oxaloacetate <=> a menaquinone + (S)-malate  (intracellular)
   Genes: MetaCyc_GJVV_950_MONOMER

264. MNXR52112_i, EC 1.3.5.4
   succinate(2-) + a menaquinone <=> a menaquinol + fumarate(2-)  (intracellular)
   Genes: MetaCyc_GJVV_2669_MONOMER

265. MNXR63934_i, EC 1.3.5.3
   protoporphyrinogen(2-) + 3 a menaquinone <=> 3 a menaquinol + Protoporphyrin  (intracellular)

266. MNXR22505_i, EC 4.3.2.1
   L-canavanine + fumarate(2-) <=> canavaninosuccinate  (intracellular)
   Genes: MetaCyc_GJVV_272_MONOMER

267. MNXR20784_i, EC 6.3.4.5
   H(+) + canavaninosuccinate + diphosphate(3-) + AMP <=> O-ureidohomoserine + ATP + L-aspartate(1-)  (intracellular)
   Genes: MetaCyc_GJVV_1087_MONOMER

268. MNXR23556_i, EC 2.1.3.-
   carbamoyl phosphate(2-) + L-canaline <=> O-ureidohomoserine + phosphate  (intracellular)
   Genes: MetaCyc_GJVV_1296_MONOMER

269. L-aspartate:NADP+ oxidoreductase (deaminating) (MNXR8594_i), EC 1.4.1.21
   H2O + L-aspartate(1-) + NADP(+) <=> H(+) + NH4(+) + oxaloacetate + NADPH  (intracellular)
   Genes: MetaCyc_GJVV_940_MONOMER
   KEGG R07165